# Adenosylcobalamin Salvage from Cobinamide (SMP0457337, PW475882)

Organism: Roseburia inulinivorans DSM 16841
Category: Metabolite Pathway / Metabolic
Propagated by homology from SMP0001898

## Description
Cobinamide is incorporated from the extracellular space through a transport system into the cytosol. Once inside the cytosol, cobinamide interacts with ATP through a cobinamide adenosyl transferase resulting in the release of a triphosphate and an adenosylcobinamide. The latter compound is then phosphorylated through an ATP-dependent cobinamide kinase resulting in the release of ADP, a hydrogen ion and adenosyl-cobinamide phosphate. This last compound then interacts with GTP and a hydrogen ion through a cobinamide-P guanylyltransferase resulting in the release of a pyrophosphate and an adenosylcobinamide-GDP. A dimethylbenzimidazole interacts with a nicotinate D-ribonucleotide through a nicotinate-nucleotide dimethylbenzumidazole phosphoribosyltransferase resulting in the release of a nicotinate, a hydrogen ion and an alpha-ribazole 5' phosphate. The adenosylcobinamide-GDP and the alpha-ribazole 5' phosphate interact together through a cobalamin 5' phosphate synthase resulting in the release of a hydrogen ion, a GMP and Adenosylcobalamin 5'-phosphate. The latter compound then interacts with a water molecule through an adenosylcbalamin 5' phosphate phosphatase resulting in the release of a phosphate and a coenzyme B12. Likewise a cobalamin molecule can interact with ATP through a cobalamin adenosyltransferase resulting in the release of a triphosphate and a coenzyme B12

## Proteins
Kinase; Nicotinate-nucleotide--dimethylbenzimidazole phosphoribosyltransferase; Adenosylcobinamide-GDP ribazoletransferase; Phosphoglycerate mutase; Signal recognition particle receptor FtsY

## Genes in the diagram
ROSEINA2194_01868, ROSEINA2194_03181, ROSEINA2194_03961, ROSEINA2194_02976, ROSEINA2194_02198, ROSEINA2194_00731, cobU, ROSEINA2194_01863, cobS, ROSEINA2194_04377, ftsY, ROSEINA2194_01106

## Compounds and other labels in the diagram
Adenosine diphosphate; Adenosine triphosphate; adenosylcobalamin 5'-phosphate; Adenosyl cobinamide; Adenosylcobinamide-GDP; Adenosyl cobinamide phosphate; Cobalamin; Cobinamide; coenzyme B12; Cyanocobalamin; Dimethylbenzimidazole; Guanosine triphosphate; Hydrogen Ion; N1-(5-Phospho-a-D-ribosyl)-5,6-dimethylbenzimidazole; nicotinate β-D-ribonucleotide; Nicotinic acid; Phosphate; Protein; Pyrophosphate; Triphosphate; Water